Enzyme classification > EC_1 oxidoreductases > EC_1.8 oxidoreductase acting on sulfur group of donor
Beta vulgaris, MapMan bin assignment (PLAZA 5.0)

Identifier: 50.1.8
Parent bin: Enzyme classification > EC_1 oxidoreductases

Genes assigned to this bin (2):
- EL10Ac5g12681
- EL10Ac2g04547
